Organism: Arthrobacter wenxiniae. Proteins placed by automatic annotation (unreviewed entries).

Sub-pathway: succinyl-CoA from 2-oxoglutarate (dehydrogenase route)
Step 1 of 1: dihydrolipoyllysine-residue succinyltransferase (EC 2.3.1.61); oxoglutarate dehydrogenase (succinyl-transferring) (EC 1.2.4.2). Genes: G6034_04150 (A0A7Y7IES6)
  N(6)-[(R)-dihydrolipoyl]-L-lysyl-[protein] + succinyl-CoA = N(6)-[(R)-S(8)-succinyldihydrolipoyl]-L-lysyl-[protein] + CoA [RHEA:15213]
  N(6)-[(R)-lipoyl]-L-lysyl-[protein] + 2-oxoglutarate + H(+) = N(6)-[(R)-S(8)-succinyldihydrolipoyl]-L-lysyl-[protein] + CO2 [RHEA:12188]

Sub-pathway: succinate from succinyl-CoA (ligase route)
Step 1 of 1: succinate--CoA ligase (ADP-forming) (EC 6.2.1.5); succinate--CoA ligase (GDP-forming) (EC 6.2.1.4). Genes: sucC (G6034_02635, A0A7Y7LX02), sucD (G6034_02630, A0A7Y7LYA4)
  succinate + ATP + CoA = succinyl-CoA + ADP + phosphate [RHEA:17661]
  GTP + succinate + CoA = succinyl-CoA + GDP + phosphate [RHEA:22120]

Sub-pathway: fumarate from succinate (eukaryal route)
Step 1 of 1: succinate dehydrogenase (EC 1.3.5.1). Genes: G6034_01770 (A0A7Y7IDS2)
  a quinone + succinate = fumarate + a quinol [RHEA:40523]

Sub-pathway: (S)-malate from fumarate
Step 1 of 1: fumarate hydratase (EC 4.2.1.2). Genes: fumC (G6034_06030, A0A7Y7IFD7)
  (S)-malate = fumarate + H2O [RHEA:12460]

Sub-pathway: oxaloacetate from (S)-malate (quinone route)
Step 1 of 1: malate dehydrogenase (quinone) (EC 1.1.5.4). Genes: mqo (G6034_03485, A0A7Y7LYG4)
  (S)-malate + a quinone = a quinol + oxaloacetate [RHEA:46012]

Sub-pathway: isocitrate from oxaloacetate
Step 1 of 2: citrate synthase (unknown stereospecificity) (EC 2.3.3.16); citrate (Si)-synthase (EC 2.3.3.1). Genes: G6034_18475 (A0A7Y7IJZ4), G6034_18565 (A0A7Y7IK02)
  oxaloacetate + acetyl-CoA + H2O = citrate + CoA + H(+) [RHEA:16845]
Step 2 of 2: aconitate hydratase (EC 4.2.1.3). Genes: G6034_14045 (A0A7Y7IIA1), G6034_09220 (A0A7Y7LZU4)
  citrate = D-threo-isocitrate [RHEA:10336]

Pathway: tricarboxylic acid cycle (carbohydrate metabolism) in Arthrobacter wenxiniae.
